octanoyl-[acyl-carrier protein] biosynthesis (mitochondria, yeast) in Chlorella ohadii
Subsystem of Chlorella Ohadii GEM (fayazsoleymani/c_ohadii_GEM), a genome-scale metabolic model of Chlorella ohadii. It holds 11 reactions and 17 genes.
The model file names no subsystems; reactions are grouped by the subsystem or pathway that their identifiers have in BiGG, VMH, KEGG or MetaCyc, so a group may be only a fragment of its pathway.

- 2 Cytochromes-C-Oxidized + (R)-lactate → 2 Cytochromes-C-Reduced + 2 H+ + pyruvate in the chloroplast. D-lactate dehydrogenase (cytochrome) (EC 1.1.2.4), encoded by KAI7837750.1.
- Myristoyl-ACPs + H+ + Malonyl-[acyl-carrier protein] → 3-oxo-palmitoyl-ACPs + CO2 + Acyl-carrier protein in the chloroplast. beta-ketopalmityl-[acp] synthase;myristoyl-[acyl-carrier protein]:malonyl-[acyl-carrier protein] C-acyltransferase (decarboxylating);3-oxo-palmitoyl-[acp] synthase (EC 2.3.1.179, 2.3.1.41), encoded by KAI7840743.1 or KAI7840744.1.
- isopentenyl diphosphate [thylakoidPlastid] + (2E,6E)-farnesyl diphosphate [thylakoidPlastid] + 0.000613312 prot_KAI7837013.1 [0] → geranylgeranyl diphosphate [thylakoidPlastid] + diphosphate [thylakoidPlastid]. omega,E,E,E-geranyl-geranyl diphosphate synthase;farnesyltranstransferase;geranylgeranyl pyrophosphate synthase;geranylgeranyl diohosphate synthase;geranylgeranyl diphosphate synthase;fusicoccadiene synthase (EC 2.5.1.29), encoded by KAI7838529.1.
- Octanoylated-Gcv-H + 2 Reduced-2Fe-2S-Ferredoxins + 2 S-adenosyl-L-methionine + 2 Sulfurated-Sulfur-Acceptors → 2 Oxidized-2Fe-2S-Ferredoxins + 2 Unsulfurated-Sulfur-Acceptors + 2 5'-deoxyadenosine + 2 L-methionine + PROTEIN-LIPOYLLYSINE in the cytoplasm. lipoyl synthase (EC 2.8.1.8), encoded by KAI7835371.1 and KAI7838168.1.
- 1,2-dihydroxy-5-(methylsulfanyl)pent-1-en-3-one [cytoplasm] + oxygen [cytoplasm] + 4.87932e-05 prot_KAI7837050.1 [0] → 4-(methylsulfanyl)-2-oxobutanoate [cytoplasm] + formate [cytoplasm] + H+ [cytoplasm]. 1,2-dihydroxy-5-(methylthio)pent-1-en-3-one:oxygen oxidoreductase (formate-forming);acireductone dioxygenase [iron(II)-requiring] (EC 1.13.11.54), encoded by KAI7843768.1.
- 2 L-ascorbate [thylakoidPlastid] + 2 H+ [thylakoidPlastid] + hydrogen peroxide [thylakoidPlastid] + 6.59055e-06 prot_KAI7836043.1 [0] → 2 monodehydroascorbate radical [thylakoidPlastid] + 2 H2O [thylakoidPlastid]. L-ascorbate peroxidase, encoded by KAI7836016.1.
- L-methionine-(R)-S-oxide + Red-Thioredoxin → Ox-Thioredoxin + H2O + L-methionine in the cytoplasm. methionine-(R)-sulfoxide reductase;methionine sulfoxide reductase (EC 1.8.4.14), encoded by KAI7842995.1 or KAI7842722.1 or KAI7839808.1.
- lesqueroloyl-CoA + Glycerolipids → CPD-17400 + CoA in the endoplasmicReticulum. lysophospholipid lesqueroloyltransferase (EC 2.3.1.23), encoded by KAI7837279.1.
- 1-Acyl-sn-glycerols + H2O → glycerol + H+ + Fatty-Acids in the cytoplasm. 1-monoacylglycerol acylhydrolase;monoacylglycerol lipase;Monoglyceride lipase (EC 3.1.1.23), encoded by KAI7838071.1 or KAI7841660.1.
- malonyl-CoA + Acyl-carrier protein → CoA + Malonyl-[acyl-carrier protein] in the mitochondrion. [acp] S-malonyltransferase;malonyl CoA-acyl carrier protein transacylase;malonyl CoA-acyl carrier protein transacylase, mitochondrial;[acyl-carrier protein] S-malonyltransferase;malonyl-CoA:ACP transacylase;[acyl-carrier-protein] S-malonyltransferase_mitochondrion, encoded by KAI7843773.1.
- H+ + NADPH + B-KETOACYL-ACP → OH-ACYL-ACP + NADP+ in the chloroplast. 3-oxoacyl-[ACP] reductase;NADPH-dependent beta-ketoacyl reductase;3-oxoacyl-[acyl-carrier-protein] reductase;(3R)-3-hydroxyacyl-[acyl-carrier protein]:NADP+ oxidoreductase_chloroplast (EC 1.1.1.100), encoded by KAI7836863.1 or KAI7842249.1.